Butanoate metabolism in Emericella nidulans (strain FGSC A4 / ATCC 38163 / CBS 112.46 / NRRL 194 / M139)
Subsystem of Path2Models BMID000000141085, a genome-scale metabolic model of Emericella nidulans (strain FGSC A4 / ATCC 38163 / CBS 112.46 / NRRL 194 / M139). It holds 22 reactions and 31 genes.
The model assigns no subsystems; reactions are grouped by the KEGG pathway of their KEGG reaction, so a group may be only a fragment of its pathway. Arrows are two-way because the pipeline did not curate directions.

1. (S)-3-Hydroxybutanoyl-CoA hydro-lyase (MNXR1863_i), EC 4.2.1.-, 4.2.1.116, 4.2.1.17, 4.2.1.55
   H2O + crotonoyl-CoA(4-) ⇌ (S)-3-hydroxybutanoyl-CoA(4-)  (intracellular)
   Genes: AN5916_2

2. (S)-3-Hydroxybutanoyl-CoA:NAD+ oxidoreductase (MNXR2899_i), EC 1.1.1.157, 1.1.1.211, 1.1.1.35
   H(+) + NADH(2-) + acetoacetyl-CoA(4-) ⇌ (S)-3-hydroxybutanoyl-CoA(4-) + NAD(+)  (intracellular)
   Genes: AN7238_2 or AN7008_2

3. (S)-3-Hydroxybutanoyl-CoA:NADP+ oxidoreductase (MNXR5688_i), EC 1.1.1.157, 1.1.1.35
   H(+) + acetoacetyl-CoA(4-) + NADPH ⇌ (S)-3-hydroxybutanoyl-CoA(4-) + NADP(+)  (intracellular)
   Genes: AN7008_2 or AN7238_2

4. Succinate-semialdehyde:NADP+ oxidoreductase (MNXR4910_i), EC 1.2.1.16, 1.2.1.79
   2 H(+) + succinate(2-) + NADPH ⇌ 4-oxobutanoate + H2O + NADP(+)  (intracellular)
   Genes: AN3829_2 or AN7315_2

5. R03545 (MNXR5472_i), EC 1.1.1.-
   H(+) + butanal + NADPH ⇌ butan-1-ol + NADP(+)  (intracellular)
   Genes: AN4829_2 or AN5887_2

6. R03544 (MNXR15352_i), EC 1.1.1.-
   H(+) + NADH(2-) + butanal ⇌ butan-1-ol + NAD(+)  (intracellular)
   Genes: AN4829_2 or AN5887_2

7. Succinate-semialdehyde:NAD+ oxidoreductase (MNXR4909_i), EC 1.2.1.16, 1.2.1.24
   2 H(+) + NADH(2-) + succinate(2-) ⇌ 4-oxobutanoate + H2O + NAD(+)  (intracellular)
   Genes: AN3829_2 or AN7315_2

8. Butanoyl-CoA:(acceptor) 2,3-oxidoreductase (MNXR410_i), EC 1.3.1.44, 1.3.8.1, 1.3.99.2
   H(+) + NADH(2-) + crotonoyl-CoA(4-) ⇌ butanoyl-CoA + NAD(+)  (intracellular)
   Genes: AN6752_2 or AN6761_2

9. Butanoyl-CoA:oxygen 2-oxidoreductase (MNXR54960_i), EC 1.3.3.6, 1.3.8.1, 1.3.8.7, 1.3.99.-, 1.3.99.2, 1.3.99.3
   H(+) + crotonoyl-CoA(4-) + FADH2 ⇌ H(+) + butanoyl-CoA + FAD  (intracellular)
   Genes: AN6761_2 or AN6752_2

10. 4-aminobutanoate:2-oxoglutarate aminotransferase (MNXR30569_i), EC 2.6.1.19
   4-oxobutanoate + L-glutamate ⇌ 4-aminobutanoate + 2-oxoglutarate  (intracellular)
   Genes: AN2248_2

11. L-glutamate 1-carboxy-lyase (4-aminobutanoate-forming) (MNXR31600_i), EC 4.1.1.15, 4.1.1.19
   H(+) + L-glutamate ⇌ CO(2) + 4-aminobutanoate  (intracellular)
   Genes: AN5447_2 or AN7278_2

12. 4-aminobutyrate transaminase (pyruvate dependent) (MNXR22781_i), EC 2.6.1.-, 2.6.1.96
   4-oxobutanoate + L-alanine zwitterion ⇌ 4-aminobutanoate + pyruvate  (intracellular)
   Genes: AN2248_2

13. pyruvate:pyruvate acetaldehydetransferase (decarboxylating) (MNXR392_i), EC 2.2.1.6, 4.1.3.18
   H(+) + 2 pyruvate ⇌ CO(2) + 2-acetyllactate  (intracellular)
   Genes: AN4430_2 or AN4956_2

14. pyruvate:ferredoxin 2-oxidoreductase (CoA-acetylating) (MNXR56605_i), EC 1.2.7.-, 1.2.7.1
   H(+) + CO(2) + reduced ferredoxin + acetyl-CoA(4-) ⇌ CoA + oxidized ferredoxin + pyruvate  (intracellular)
   Genes: AN5162_2 or AN6708_2 or AN9403_2

15. Acetyl-CoA:formate C-acetyltransferase (MNXR4175_i), EC 1.97.1.4, 2.3.1.54
   CoA + pyruvate ⇌ acetyl-CoA(4-) + formate  (intracellular)
   Genes: AN5162_2 or AN6708_2 or AN9403_2

16. Acetyl-CoA:acetyl-CoA C-acetyltransferase (MNXR341_i), EC 2.3.1.16, 2.3.1.9
   CoA + acetoacetyl-CoA(4-) ⇌ 2 acetyl-CoA(4-)  (intracellular)
   Genes: AN1409_2 or AN4179_2

17. acetyl-CoA:acetoacetyl-CoA C-acetyltransferase (thioester-hydrolysing, carboxymethyl-forming) (MNXR2982_i), EC 2.3.3.10, 4.1.3.5
   H(+) + CoA + (3S)-3-hydroxy-3-methylglutaryl-CoA(5-) ⇌ acetoacetyl-CoA(4-) + H2O + acetyl-CoA(4-)  (intracellular)
   Genes: AN4923_2

18. succinyl-CoA:acetoacetate CoA-transferase (MNXR3946_i), EC 2.8.3.5
   acetoacetate + succinyl-CoA(5-) ⇌ acetoacetyl-CoA(4-) + succinate(2-)  (intracellular)
   Genes: AN4007_2 or AN5669_2 or AN9394_2

19. Acetoacetate:CoA ligase (AMP-forming) (MNXR302_i), EC 6.2.1.16
   diphosphate(3-) + acetoacetyl-CoA(4-) + AMP ⇌ CoA + acetoacetate + ATP  (intracellular)
   Genes: AN1103_2 or AN1482_2

20. (S)-3-hydroxy-3-methylglutaryl-CoA acetoacetate-lyase (acetyl-CoA-forming) (MNXR2984_i), EC 4.1.3.4
   acetoacetate + acetyl-CoA(4-) ⇌ (3S)-3-hydroxy-3-methylglutaryl-CoA(5-)  (intracellular)
   Genes: AN5273_2

21. Succinate:ubiquinone oxidoreductase (MNXR35686_i), EC 1.3.5.1
   succinate(2-) + Ubiquinone ⇌ Ubiquinol + fumarate(2-)  (intracellular)
   Genes: AN0896_2 or AN2332_2 or AN2916_2 or AN8793_2

22. R03937 (MNXR59568_i), EC 4.2.1.-
   4 H(+) + H2O + trans-glutaconyl-CoA ⇌ 3 H(+) + 2-Hydroxyglutaryl-CoA  (intracellular)
   Genes: AN5852_2